Organism: Halorubrum cibi. Proteins placed by automatic annotation (unreviewed entries).

Other members. Genes: SAMN06264867_10758 (A0A521DJT1)

Pathway: protein glycosylation (protein modification) in Halorubrum cibi.
